Pathway: DNA replication - Bombus vosnesenskii (yellow-faced bumblebee)
KEGG pathway bvk03030
Organism: Bombus vosnesenskii (yellow-faced bumblebee) (Eukaryotes > Animals > Insects > Hymenoptera)
Genes are placed on KEGG's reference pathway by orthology. The organism may not use every step.
Class: Genetic Information Processing > Replication and repair

[Genes]
  mtSSB (117239048): single-stranded DNA-binding protein, mitochondrial [K03111]
  rnh1 (117235439): ribonuclease H1 [K03469; EC 3.1.26.4]
  RpA-70 (117232575): replication protein A 70 kDa DNA-binding subunit isoform X1 [K07466]
  PCNA (117230283): proliferating cell nuclear antigen [K04802]
  Dna2 (117242404): DNA replication ATP-dependent helicase/nuclease DNA2 isoform X1 [K10742; EC 5.6.2.3, 3.1.-.-]
  Fen1 (117239484): flap endonuclease 1 isoform X1 [K04799; EC 3.1.-.-]
  DNAlig1 (117235497): DNA ligase 1 isoform X1 [K10747; EC 6.5.1.1, 6.5.1.6, 6.5.1.7]
  DNApol-alpha180 (117233674): DNA polymerase alpha catalytic subunit isoform X1 [K02320; EC 2.7.7.7]
  DNApol-alpha73 (117231036): DNA polymerase alpha subunit B isoform X1 [K02321]
  DNApol-alpha50 (117243072): DNA primase small subunit [K02684; EC 2.7.7.102]
  117231565: DNA primase large subunit-like [K02685]
  Pabp2 (117233482): probable DNA primase large subunit isoform X1 [K02685]
  DNApol-delta (117240316): DNA polymerase delta catalytic subunit isoform X1 [K02327; EC 2.7.7.7]
  117233436: DNA polymerase delta subunit 2-like isoform X1 [K02328]
  117242050: DNA polymerase delta small subunit-like [K02328]
  117233758: DNA polymerase delta subunit 3-like [K03504]
  DNApol-epsilon255 (117232285): DNA polymerase epsilon catalytic subunit A isoform X1 [K02324; EC 2.7.7.7]
  DNApol-epsilon58 (117236696): DNA polymerase epsilon subunit 2 isoform X1 [K02325; EC 2.7.7.7]
  Chrac-14 (117242127): DNA polymerase epsilon subunit 3 [K02326; EC 2.7.7.7]
  PolE4 (117231149): DNA polymerase epsilon subunit 4 [K03506; EC 2.7.7.7]
  Mcm2 (117233660): DNA replication licensing factor Mcm2 [K02540; EC 5.6.2.3]
  Mcm3 (117241629): DNA replication licensing factor Mcm3 [K02541; EC 5.6.2.3]
  dpa (117239184): DNA replication licensing factor MCM4 [K02212; EC 5.6.2.3]
  117232562: DNA replication licensing factor Mcm5-like [K02209; EC 5.6.2.3]
  Mcm6 (117230645): DNA replication licensing factor Mcm6 [K02542; EC 5.6.2.3]
  Mcm7 (117239737): DNA replication licensing factor Mcm7 [K02210; EC 5.6.2.3]
  117230132: replication protein A 32 kDa subunit-like [K10739]
  117243591: replication protein A 32 kDa subunit-like isoform X1 [K10739]
  117231309: uncharacterized protein LOC117231309 [K10740]
  Gnf1 (117235881): replication factor C subunit 1 [K10754]
  RfC4 (117237563): replication factor C subunit 2 isoform X1 [K10755]
  117242248: replication factor C subunit 4 [K10755]
  RfC3 (117236314): replication factor C subunit 5 [K10756]
  RfC38 (117243365): replication factor C subunit 3 [K10756]
  117242369: ribonuclease H2 subunit A isoform X1 [K10743; EC 3.1.26.4]
  117239674: ribonuclease H2 subunit B [K10744]
  117234688: ribonuclease H2 subunit C [K10745]
